Organism: Spirodela polyrhiza
Source: MapMan bin assignment (MapMan store resource 545)

Genes assigned to this bin (4):
spipo6g0063900, spipo8g0049500, spipo22g0030500, spipo18g0015400

MapMan bin: Protein translocation > nucleus > nucleocytoplasmic transport > nuclear transport receptor activities > import karyopherin (IMB1)
Identifier: 23.5.2.1.1
Parent bin: Protein translocation > nucleus > nucleocytoplasmic transport > nuclear transport receptor activities
